Histidine metabolism in Flavobacterium enshiense DK69
Subsystem of EMBL GEMs Flavobacterium enshiense DK69, a genome-scale metabolic model of Flavobacterium enshiense DK69. It holds 15 reactions and 12 genes.
The model file names no subsystems; reactions are grouped by the subsystem or pathway that their identifiers have in BiGG, VMH, KEGG or MetaCyc, so a group may be only a fragment of its pathway.

1. Allantoate amidinohydrolase  reversible (ALLTAHr), EC 3.5.3.4
   Allantoate + H2O ⇌ (-)-Ureidoglycolate + Urea  (cytosol)

2. Phosphoribosylpyrophosphate synthetase (PRPPS), EC 2.7.6.1
   ATP + Alpha-D-Ribose 5-phosphate ⇌ AMP + H+ + 5-Phospho-alpha-D-ribose 1-diphosphate  (cytosol)
   Genes: WP_023573174.1

3. ATP phosphoribosyltransferase (ATPPRT), EC 2.4.2.17
   ATP + 5-Phospho-alpha-D-ribose 1-diphosphate → Diphosphate + 1-(5-Phosphoribosyl)-ATP  (cytosol)
   Genes: WP_023572511.1

4. Phosphoribosyl-ATP pyrophosphatase (PRATPP), EC 3.6.1.31
   H2O + 1-(5-Phosphoribosyl)-ATP → H+ + Diphosphate + 1-(5-Phosphoribosyl)-AMP  (cytosol)
   Genes: WP_023572504.1 or WP_035629833.1

5. Phosphoribosyl-AMP cyclohydrolase (PRAMPC), EC 3.5.4.19
   H2O + 1-(5-Phosphoribosyl)-AMP → 1-(5-Phosphoribosyl)-5-[(5-phosphoribosylamino)methylideneamino]imidazole-4-carboxamide  (cytosol)
   Genes: WP_023572504.1 or WP_035629833.1

6. 1-(5-phosphoribosyl)-5-[(5-phosphoribosylamino)methylideneamino)imidazole-4-carboxamide isomerase (PRMICI), EC 5.3.1.16
   1-(5-Phosphoribosyl)-5-[(5-phosphoribosylamino)methylideneamino]imidazole-4-carboxamide ⇌ 5-[(5-phospho-1-deoxyribulos-1-ylamino)methylideneamino]-1-(5-phosphoribosyl)imidazole-4-carboxamide  (cytosol)
   Genes: WP_023572506.1

7. Imidazole-glycerol-3-phosphate synthase (IG3PS), EC 4.1.3.-
   L-Glutamine + 5-[(5-phospho-1-deoxyribulos-1-ylamino)methylideneamino]-1-(5-phosphoribosyl)imidazole-4-carboxamide → 5-Amino-1-(5-Phospho-D-ribosyl)imidazole-4-carboxamide + D-erythro-1-(Imidazol-4-yl)glycerol 3-phosphate + L-Glutamate + H+  (cytosol)
   Genes: WP_023572505.1

8. Imidazoleglycerol-phosphate dehydratase (IGPDH), EC 4.2.1.19
   D-erythro-1-(Imidazol-4-yl)glycerol 3-phosphate → H2O + 3-(Imidazol-4-yl)-2-oxopropyl phosphate  (cytosol)
   Genes: WP_035629835.1

9. Histidinol-phosphate transaminase (HSTPT), EC 2.6.1.9
   L-Glutamate + 3-(Imidazol-4-yl)-2-oxopropyl phosphate → 2-Oxoglutarate + L-Histidinol phosphate  (cytosol)
   Genes: WP_035629834.1

10. Histidinol-phosphatase (HISTP), EC 3.1.3.15
   H2O + L-Histidinol phosphate → L-Histidinol + Phosphate  (cytosol)
   Genes: WP_035629835.1

11. Histidinol dehydrogenase (HISTD), EC 1.1.1.23
   H2O + L-Histidinol + 2 NAD+ → 3 H+ + L-Histidine + 2 NADH  (cytosol)
   Genes: WP_035629833.1

12. Histidase r (HISDr), EC 4.3.1.3
   L-Histidine → Ammonium + Urocanate  (cytosol)
   Genes: WP_023574832.1

13. Urocanase (URCN), EC 4.2.1.49
   H2O + Urocanate → 4-Imidazolone-5-propanoate  (cytosol)
   Genes: WP_023573594.1

14. Imidazolonepropionase (IZPN), EC 3.5.2.7
   H2O + 4-Imidazolone-5-propanoate → H+ + N-Formimidoyl-L-glutamate  (cytosol)
   Genes: WP_023572376.1

15. Formimidoylglutamase (FGLU), EC 3.5.3.8
   H+ + H2O + N-Formimidoyl-L-glutamate → L-Glutamate + Formamide  (cytosol)
   Genes: WP_023572374.1